Glycine, serine and threonine metabolism - Ligilactobacillus saerimneri
KEGG pathway lsw00260
Organism: Ligilactobacillus saerimneri (Prokaryotes > Bacteria > Bacilli > Ligilactobacillus)
Genes are placed on KEGG's reference pathway by orthology. The organism may not use every step.
Class: Metabolism > Amino acid metabolism

Serine is derived from 3-phospho-D-glycerate, an intermediate of glycolysis, and glycine is derived from serine. Threonine is an essential amino acid, which animals cannot synthesize. In bacteria and plants, threonine is derived from aspartate.

## Threonine biosynthesis, aspartate => homoserine => threonine (module M00018, complete in this genome)
1) L-Aspartate => 4-Phospho-L-aspartate. ATP + L-Aspartate <=> ADP + 4-Phospho-L-aspartate (R00480, EC 2.7.2.4). Catalysed by aspartate kinase: dapG (GTO87_05495).
2) 4-Phospho-L-aspartate => L-Aspartate 4-semialdehyde. L-Aspartate 4-semialdehyde + Orthophosphate + NADP+ <=> 4-Phospho-L-aspartate + NADPH + H+ (R02291, EC 1.2.1.11). Catalysed by aspartate-semialdehyde dehydrogenase: asd (GTO87_07540).
3) L-Aspartate 4-semialdehyde <=> L-Homoserine. L-Homoserine + NAD+ <=> L-Aspartate 4-semialdehyde + NADH + H+ (R01773, EC 1.1.1.3). Catalysed by homoserine dehydrogenase: GTO87_09000. Alternatively: L-Homoserine + NADP+ <=> L-Aspartate 4-semialdehyde + NADPH + H+ (R01775, EC 1.1.1.3). Catalysed by homoserine dehydrogenase: GTO87_09000.
4) L-Homoserine => O-Phospho-L-homoserine. ATP + L-Homoserine <=> ADP + O-Phospho-L-homoserine (R01771, EC 2.7.1.39). Catalysed by homoserine kinase: GTO87_08995.
5) O-Phospho-L-homoserine => L-Threonine. O-Phospho-L-homoserine + H2O <=> L-Threonine + Orthophosphate (R01466, EC 4.2.3.1). Catalysed by threonine synthase: GTO87_09005.

## Further reactions
  Glycine <=> L-Serine. 5,10-Methylenetetrahydrofolate + Glycine + H2O <=> Tetrahydrofolate + L-Serine (R00945, EC 2.1.2.1). Catalysed by glycine hydroxymethyltransferase: GTO87_01575.
  L-Serine => Pyruvate. L-Serine <=> Pyruvate + Ammonia (R00220, EC 4.3.1.17). Catalysed by L-serine dehydratase: GTO87_02035, sdaAA (GTO87_02040).
  D-Glycerate => 2-Phospho-D-glycerate. D-Glycerate + ATP <=> 2-Phospho-D-glycerate + ADP (R08572, EC 2.7.1.165). Catalysed by glycerate 2-kinase: GTO87_06365.
  2-Phospho-D-glycerate <=> 3-Phospho-D-glycerate (R01518, EC 5.4.2.11). Catalysed by 2,3-bisphosphoglycerate-dependent phosphoglycerate mutase: GTO87_01570, GTO87_07605.

## Modules complete in this genome
  Threonine biosynthesis, aspartate => homoserine => threonine (M00018)
